Cyanoamino acid metabolism - Parascardovia denticolens
KEGG pathway pdo00460
Organism: Parascardovia denticolens (Prokaryotes > Bacteria > Actinomycetota > Parascardovia)
Genes are placed on KEGG's reference pathway by orthology. The organism may not use every step.
Class: Metabolism > Metabolism of other amino acids

## Reactions
* Dhurrin => (S)-4-Hydroxymandelonitrile. Dhurrin + H2O <=> (S)-4-Hydroxymandelonitrile + beta-D-Glucose (R10035, EC 3.2.1.21). Catalysed by beta-glucosidase: PSDT_0011, PSDT_0013, PSDT_0661; beta-glucosidase: PSDT_0978.
* Prunasin => Mandelonitrile. Prunasin + H2O <=> Mandelonitrile + D-Glucose (R02558, EC 3.2.1.21). Catalysed by beta-glucosidase: PSDT_0011, PSDT_0013, PSDT_0661; beta-glucosidase: PSDT_0978.
* Amygdalin => Prunasin. Prunasin + D-Glucose <=> Amygdalin + H2O (R02985, EC 3.2.1.21). Catalysed by beta-glucosidase: PSDT_0011, PSDT_0013, PSDT_0661; beta-glucosidase: PSDT_0978.
* Lotaustralin => (2R)-2-Hydroxy-2-methylbutanenitrile. Lotaustralin + H2O <=> (2R)-2-Hydroxy-2-methylbutanenitrile + beta-D-Glucose (R10039, EC 3.2.1.21). Catalysed by beta-glucosidase: PSDT_0011, PSDT_0013, PSDT_0661; beta-glucosidase: PSDT_0978.
* Linamarin => Acetone cyanohydrin. Linamarin + H2O <=> Acetone cyanohydrin + beta-D-Glucose (R10040, EC 3.2.1.21). Catalysed by beta-glucosidase: PSDT_0011, PSDT_0013, PSDT_0661; beta-glucosidase: PSDT_0978.
